# beta-Alanine metabolism - Ancylobacter sp. TS-1
KEGG pathway anc00410
Organism: Ancylobacter sp. TS-1 (Prokaryotes > Bacteria > Alphaproteobacteria > Ancylobacter)
Derived from the reference map by orthology, which does not show that the pathway is active here.
Class: Metabolism > Metabolism of other amino acids

Reactions
* Propenoyl-CoA <=> 3-Hydroxypropionyl-CoA. 3-Hydroxypropionyl-CoA <=> Propenoyl-CoA + H2O (R03045, EC 4.2.1.17). Catalysed by enoyl-CoA hydratase: GBB76_00015.
* 3-Oxopropanoate => Acetyl-CoA. 3-Oxopropanoate + CoA + NAD+ <=> Acetyl-CoA + CO2 + NADH + H+ (R00705, EC 1.2.1.18, 1.2.1.27). Catalysed by malonate-semialdehyde dehydrogenase (acetylating) / methylmalonate-semialdehyde dehydrogenase: mmsA (GBB76_11430).
* 3-Oxopropanoate => Acetyl-CoA. 3-Oxopropanoate + CoA + NADP+ <=> Acetyl-CoA + CO2 + NADPH + H+ (R00706, EC 1.2.1.18). Catalysed by malonate-semialdehyde dehydrogenase (acetylating) / methylmalonate-semialdehyde dehydrogenase: mmsA.
* 3-Oxopropanoate <=> beta-Alanine. L-Alanine + 3-Oxopropanoate <=> Pyruvate + beta-Alanine (R00907, EC 2.6.1.18). Catalysed by beta-alanine--pyruvate transaminase: GBB76_14960.
* beta-Alanine => Pantothenate. ATP + (R)-Pantoate + beta-Alanine <=> AMP + Diphosphate + Pantothenate (R02473, EC 6.3.2.1). Catalysed by pantoate--beta-alanine ligase: GBB76_03035.
* Malonyl-CoA => Acetyl-CoA. Malonyl-CoA <=> Acetyl-CoA + CO2 (R00233, EC 4.1.1.9). Catalysed by malonyl-CoA decarboxylase: GBB76_07900, GBB76_06320.
* 5,6-Dihydrouracil <=> 3-Ureidopropionate. 5,6-Dihydrouracil + H2O <=> 3-Ureidopropionate (R02269, EC 3.5.2.2). Catalysed by dihydropyrimidinase: hydA (GBB76_14075).
* 3-Ureidopropionate <=> beta-Alanine. 3-Ureidopropionate + H2O <=> beta-Alanine + CO2 + Ammonia (R00905, EC 3.5.1.6). Catalysed by beta-ureidopropionase / N-carbamoyl-L-amino-acid hydrolase: GBB76_14070.
* 3-Aminopropanal => beta-Alanine. 3-Aminopropanal + NAD+ + H2O <=> beta-Alanine + NADH + H+ (R00904, EC 1.2.1.3). Catalysed by aldehyde dehydrogenase (NAD+): GBB76_12580, GBB76_10230.
* 4-Aminobutyraldehyde => 4-Aminobutanoate. 4-Aminobutyraldehyde + NAD+ + H2O <=> 4-Aminobutanoate + NADH + H+ (R02549, EC 1.2.1.19, 1.2.1.3). Catalysed by aldehyde dehydrogenase (NAD+): GBB76_12580, GBB76_10230; aminobutyraldehyde dehydrogenase: GBB76_17920.

Compounds on the reference map, across all species
Acetyl-CoA; L-Aspartate; Malonyl-CoA; beta-Alanine; Propanoyl-CoA; Uracil; L-Histidine; 3-Oxopropanoate; Spermidine; 4-Aminobutanoate; Malonate; Carnosine; 5,6-Dihydrouracil; 4-Aminobutyraldehyde; Spermine; Propynoate; Pantothenate; Propenoyl-CoA; 1,3-Diaminopropane; 3-Hydroxypropanoate; N-Acetyl-beta-alanine; beta-Alanyl-N(pi)-methyl-L-histidine; beta-Alanyl-CoA; 3-Ureidopropionate; D-4'-Phosphopantothenate; Quinolinate; beta-Alanyl-L-arginine; beta-Alanyl-L-lysine; 3-Aminopropanal; 3-Hydroxypropionyl-CoA; beta-Nitropropanoate; 3-Aminopropiononitrile

Related pathways
* Fatty acid biosynthesis; Pyrimidine metabolism; Alanine, aspartate and glutamate metabolism; Arginine and proline metabolism; Cyanoamino acid metabolism; Propanoate metabolism; Pantothenate and CoA biosynthesis
